Tnfrsf9
Organism: Rattus norvegicus

Ligands in cell-cell communication lists:
- Tnfsf9: listed by ConnectomeDB2025; inferred from the human pair; PMID 13130507, 8088337, 9045669